One subsystem of Gut microbiome atlas model msp_1601, a genome-scale metabolic model of unclassified Clostridium (metagenomic species pangenome msp_1601): 4 reactions.
The model file names no subsystems; reactions are grouped by the subsystem or pathway that their identifiers have in BiGG, VMH, KEGG or MetaCyc, so a group may be only a fragment of its pathway.

1. Undecaprenyl-diphospho-N-acetylmuramoyl-(N-acetylglucosamine)-, EC 6.3.1.2
   ATP + NH3 + Undecaprenyl-diphospho-N-acetylmuramoyl-(N-acetylglucosamine)-L-alanyl-gamma-D-glutamyl-L-lysyl-D-alanyl-D-alanine => ADP + Phosphate + H+ + Undecaprenyl-diphospho-N-acetylmuramoyl-(N-acetylglucosamine)-L-alanyl-D-isoglutaminyl-L-lysyl-D-alanyl-D-alanine  (cytosol)

2. Undecaprenyl-diphosphate phosphohydrolase, EC 3.6.1.27
   H2O + Bactoprenyl diphosphate => Phosphate + H+ + Undecaprenylphosphate  (cytosol)

3. UDPMurAc(oyl-L-Ala-D-gamma-Glu-L-Lys-D-Ala-D-Ala):undecaprenyl-, EC 2.7.8.13
   Undecaprenylphosphate + UDP-N-acetylmuramoyl-L-alanyl-D-glutamyl-6-carboxy-L-lysyl-D-alanyl- D-alanine <=> UMP + Undecaprenyl-diphospho-N-acetylmuramoyl-L-alanyl-D-glutamyl-meso-2-6-diaminopimeloyl-D-alanyl-D-alanine  (cytosol)

4. UDP-N-acetylglucosamine-N-acetylmuramyl-(pentapeptide)pyrophosphoryl-undecaprenol N-acetylglucosamine transferase, EC 2.4.1.227
   UDP-N-acetylglucosamine + Undecaprenyl-diphospho-N-acetylmuramoyl-L-alanyl-D-glutamyl-meso-2-6-diaminopimeloyl-D-alanyl-D-alanine <=> UDP + Undecaprenyl-diphospho-N-acetylmuramoyl--N-acetylglucosamine-L-ala-D-glu-meso-2-6-diaminopimeloyl-D-ala-D-ala  (cytosol)

Subsystem: Peptidoglycan biosynthesis